7,8-dihydroneopterin triphosphate biosynthesis in Haloflavibacter putidus

Class: Cofactor biosynthesis. Proteins placed by automatic annotation (unreviewed entries).

Sub-pathway: 7,8-dihydroneopterin triphosphate from GTP
Step 1 of 1: GTP cyclohydrolase I (EC 3.5.4.16). Genes: folE (FKR84_11885, A0A507ZML4)
  GTP + H2O = 7,8-dihydroneopterin 3'-triphosphate + formate + H(+) [RHEA:17473]
